Phosphatidylethanolamine biosynthesis in Alcaligenes pakistanensis

Class: Phospholipid metabolism. Proteins placed by automatic annotation (unreviewed entries).

Sub-pathway: phosphatidylethanolamine from CDP-diacylglycerol
Step 2 of 2: phosphatidylserine decarboxylase (EC 4.1.1.65). Genes: psd (GCM10010096_31160, A0A8H9IRE8)
  a 1,2-diacyl-sn-glycero-3-phospho-L-serine + H(+) = a 1,2-diacyl-sn-glycero-3-phosphoethanolamine + CO2 [RHEA:20828]
